Methylglyoxal degradation in Thiobaca trueperi

Class: Secondary metabolite metabolism. Proteins placed by automatic annotation (unreviewed entries).

Sub-pathway: (R)-lactate from methylglyoxal
Step 1 of 2: lactoylglutathione lyase (EC 4.4.1.5). Genes: EDC35_101296 (A0A4R3NAE5)
  (R)-S-lactoylglutathione = methylglyoxal + glutathione [RHEA:19069]
Step 2 of 2: hydroxyacylglutathione hydrolase (EC 3.1.2.6). Genes: gloB (EDC35_107168, A0A4R3MTS3)
  an S-(2-hydroxyacyl)glutathione + H2O = a 2-hydroxy carboxylate + glutathione + H(+) [RHEA:21864]
